Organism: Sus scrofa

Inferred computationally, by protein orthology, from the curated human pathway; names of forms and residue numbers follow that pathway's proteins.

Steps, following the curated links (steps without a link are placed after those that make their inputs):

Step 1. Monoiodinated tyrosine can be deiodinated
Reaction: MIT + NADPH => L-Tyr + NADP+ + I-
Takes place in: extracellular region
Enzyme or catalyst: IYD:FMN [plasma membrane], iodotyrosine deiodinase activity (EC 1.21.1.1)
Where:
  MIT = 3-iodo-L-tyrosine
  L-Tyr = L-tyrosine zwitterion
  I- = iodide
  IYD:FMN = complex of IYD, FMN
Evidence (PubMed): 16910871
Next: step 7

Step 2. Iodide is organified
Reaction: H2O2 + 2 I- + NADPH + H+ => 2 H2O + I2 + NADP+
Takes place in: extracellular region
Enzyme or catalyst: p-DUOX1,2:DUOXA1,2:TPO:CAV1:TXNDC11 [plasma membrane], halogenase activity (active unit: TPO:Ca2+:heme)
Where:
  I2 = diiodine
  p-DUOX1,2:DUOXA1,2:TPO:CAV1:TXNDC11 = any of p-DUOX1:DUOXA1:TPO:CAV1:TXNDC11, p-DUOX2:DUOXA2:TPO:CAV1:TXNDC11
  p-DUOX1:DUOXA1:TPO:CAV1:TXNDC11 = complex of TPO:Ca2+:heme, p-DUOX1:Ca2+, TXNDC11, CAV1, DUOXA1
  TPO:Ca2+:heme = complex of heme, Ca2+, TPO
  heme = ferroheme b(2-)
  p-DUOX1:Ca2+ = complex of Homologues of p-S955,S1217-DUOX1, Ca2+
  Homologues of p-S955,S1217-DUOX1 = any of phospho-DUOX1, p-S955,S1217-DUOX1
  phospho-DUOX1: with O-phospho-L-serine at 955, O-phospho-L-serine at 1217
  p-S955,S1217-DUOX1: with O-phospho-L-serine at 955, O-phospho-L-serine at 1217
  p-DUOX2:DUOXA2:TPO:CAV1:TXNDC11 = complex of DUOXA2, TPO:Ca2+:heme, TXNDC11, CAV1, p-DUOX2:Ca2+
  p-DUOX2:Ca2+ = complex of Ca2+, p-DUOX2
  p-DUOX2: with phosphorylated residue
Evidence (PubMed): 1722671
Next: step 7, step 3

Step 3. Tyrosine is diiodinated
Reaction: H2O2 + L-Tyr + 2 I- + NADPH + H+ => 2 H2O + DIT + NADP+
Takes place in: extracellular region
Enzyme or catalyst: p-DUOX1,2:DUOXA1,2:TPO:CAV1:TXNDC11 [plasma membrane], halogenase activity (active unit: TPO:Ca2+:heme)
Where:
  DIT = 3,5-diiodo-L-tyrosinate(1-)
Evidence (PubMed): 67547
Next: step 6, step 4, step 8

Step 4. Diiodinated tyrosine can be deiodinated
Reaction: DIT + NADPH => L-Tyr + NADP+ + 2 I-
Takes place in: extracellular region
Enzyme or catalyst: IYD:FMN [plasma membrane], iodotyrosine deiodinase activity (EC 1.21.1.1)
Evidence (PubMed): 16910871
Next: step 3

Step 5. Iodide is taken up by thyroid epithelial cells
Reaction: 2 Na+ [extracellular region] + I- [extracellular region] => I- [cytosol] + 2 Na+ [cytosol]
Enzyme or catalyst: SLC5A5 [plasma membrane], iodide transmembrane transporter activity
Evidence (PubMed): 8806637, 28192058, 28117294

Step 6. Two DITs combine to form thyroxine
Reaction: 2 DIT => L-Ala + T4
Takes place in: extracellular region
Enzyme or catalyst: p-DUOX1,2:DUOXA1,2:TPO:CAV1:TXNDC11 [plasma membrane], halogenase activity (active unit: TPO:Ca2+:heme)
Activators (+): Thyrotropin
Where:
  L-Ala = L-alanine zwitterion
  T4 = L-thyroxine zwitterion
  Thyrotropin = complex of Homologues of TSHB, CGA {glycosylated residue at 76, glycosylated residue at 102}
  Homologues of TSHB = any of TSHB
Evidence (PubMed): 67547
Leads on, in another pathway, to: Thyroxine is deiodinated to triiodothyronine

Step 7. Tyrosine is monoiodinated
Reaction: L-Tyr + I2 => MIT + HI
Takes place in: extracellular region
Enzyme or catalyst: p-DUOX1,2:DUOXA1,2:TPO:CAV1:TXNDC11 [plasma membrane], halogenase activity (active unit: TPO:Ca2+:heme)
Where:
  HI = hydrogen iodide
Evidence (PubMed): 67547
Next: step 8

Step 8. DIT and MIT combine to form triiodothyronine
Reaction: MIT + DIT => T3 + L-Ala
Takes place in: extracellular region
Enzyme or catalyst: p-DUOX1,2:DUOXA1,2:TPO:CAV1:TXNDC11 [plasma membrane], halogenase activity (active unit: TPO:Ca2+:heme)
Activators (+): Thyrotropin
Where:
  T3 = 3,3',5-triiodo-L-thyronine zwitterion
Evidence (PubMed): 67547

Step 9. DUOX1 reduces O2 to H2O2
Reaction: O2 + NADPH + H+ => H2O2 + NADP+
Takes place in: extracellular region
Enzyme or catalyst: p-DUOX1:DUOXA1:TPO:CAV1:TXNDC11 [plasma membrane], NAD(P)H oxidase H2O2-forming activity (active unit: Homologues of p-S955,S1217-DUOX1) (EC 1.6.3.1)
Evidence (PubMed): 16651268, 11514595, 15972824, 20826581, 19144650, 15561711, 36187113, 19435853
Leads on, in another pathway, to: Lactoperoxidase (LPO) produces OSCN-

Genes (sub-pathways included) (14): CAV1, CGA, DIO1, DIO2, DIO3, DUOX1, DUOX2, DUOXA1, DUOXA2, IYD, SLC5A5, TPO, TSHB, TXNDC11

Pathway: Thyroxine biosynthesis
Reactome R-SSC-209968; GO: thyroid hormone generation (GO:0006590)

Part of: Metabolism of amine-derived hormones
Child pathways:
- Regulation of thyroid hormone activity

Evidence (PubMed): 3297964